Pathway: Exopolysaccharide biosynthesis - Janibacter indicus
KEGG pathway jte00543
Organism: Janibacter indicus (Prokaryotes > Bacteria > Actinomycetota > Janibacter)
Genes are placed on KEGG's reference pathway by orthology. The organism may not use every step.
Class: Metabolism > Glycan biosynthesis and metabolism

[Genes]
  ASJ30_04215: UDP-N-acetylmuramyl pentapeptide phosphotransferase [K02851; EC 2.7.8.33, 2.7.8.35]
  ASJ30_13865: serine acetyltransferase [K00640; EC 2.3.1.30]
  ASJ30_11240: glycosyl transferase family 2 [K16557; EC 2.4.-.-]
